Pseudomonas sp. BIOMIG1BAC
==========================

Carbohydrate-active enzymes of this genome, by CAZy family (locus or protein name [GenBank protein]).
Taxonomy ID: 1758730
Lineage: cellular organisms; Bacteria; Pseudomonadati; Pseudomonadota; Gammaproteobacteria; Pseudomonadales; Pseudomonadaceae; Pseudomonas; unclassified Pseudomonas
Glycoside Hydrolases (GH) in 39 proteins; GlycosylTransferases (GT) in 45 proteins; Polysaccharide Lyases (PL) in 3 proteins; Carbohydrate Esterases (CE) in 4 proteins; Auxiliary Activitys (AA) in 1 proteins; Carbohydrate-Binding Modules (CBM) in 9 proteins

GH3 (2): ATY02_22710 (NagZ) [QIH09319.1]; ATY02_08285 (BglX) [QIH06702.1]
GH13 (4): ATY02_29295 (TreC) [QIH10533.1]; ATY02_14615 [QIH07853.1]; ATY02_14580 [QIH07846.1]; ATY02_14585 (TreS) [QIH07847.1]
GH15 (1): ATY02_25365 [QIH09806.1]
GH17 (1): ATY02_09895 [QIH07007.1]
GH17+GT2 (1): ATY02_06875 [QIH06444.1]
GH18 (1): ATY02_07420 [QIH11765.1]
GH18+CBM12 (1): ATY02_22040 [QIH09206.1]
GH19 (3): ATY02_22365 [QIH09254.1]; ATY02_10810 [QIH07177.1]; ATY02_07610 [QIH06576.1]
GH23 (3): ATY02_22790 [QIH09335.1]; ATY02_26220 [QIH09964.1]; ATY02_06430 (MltF) [QIH06357.1]
GH23+CBM50+CBM50 (1): ATY02_17595 [QIH08400.1]
GH33 (1): ATY02_24235 [QIH09595.1]
GH39 (1): ATY02_25860 [QIH11949.1]
GH50 (1): ATY02_07965 [QIH06643.1]
GH73 (1): ATY02_09440 (FlgJ) [QIH06921.1]
GH77 (1): ATY02_14620 (MalQ) [QIH07854.1]
GH102 (1): ATY02_34155 [QIH11431.1]
GH103 (2): ATY02_32445 [QIH11111.1]; ATY02_32480 (MltB) [QIH11116.1]
GH186 (2): ATY02_03195 [QIH05743.1]; ATY02_06655 [QIH06401.1]
GHnc (7): ATY02_28260 [QIH10339.1]; ATY02_11385 [QIH07283.1]; ATY02_16170 [QIH08128.1]; ATY02_23445 [QIH09455.1]; ATY02_02315 [QIH05577.1]; ATY02_10370 (MltG) [QIH07094.1]; ATY02_32475 [QIH11115.1]
GT2 (12): ATY02_15290 [QIH07975.1]; ATY02_03200 (MdoH) [QIH05744.1]; ATY02_25890 [QIH09902.1]; ATY02_06240 [QIH06319.1]; ATY02_03710 [QIH05844.1]; ATY02_26355 [QIH09987.1]; ATY02_15140 [QIH07949.1]; ATY02_26365 [QIH09989.1]; ATY02_15360 (ArnC) [QIH07988.1]; ATY02_08785 [QIH11776.1]; ATY02_15145 [QIH11835.1]; ATY02_03500 [QIH11742.1]
GT2+GT2 (1): ATY02_09490 [QIH06931.1]
GT2+GT2+GT4 (1): ATY02_09455 [QIH06924.1]
GT4 (8): ATY02_15155 [QIH07951.1]; ATY02_25855 [QIH09896.1]; ATY02_05855 [QIH06244.1]; ATY02_03655 [QIH05833.1]; ATY02_25865 [QIH09897.1]; ATY02_25870 [QIH09898.1]; ATY02_03705 [QIH05843.1]; ATY02_03685 [QIH05839.1]
GT5 (1): ATY02_14630 (GlgA) [QIH07856.1]
GT9 (2): ATY02_03645 (WaaF) [QIH05831.1]; ATY02_03650 (WaaC) [QIH05832.1]
GT19 (1): ATY02_07230 (LpxB) [QIH06507.1]
GT28 (1): ATY02_29985 (MurG) [QIH10664.1]
GT30 (1): ATY02_03765 [QIH05854.1]
GT35 (1): ATY02_03100 [QIH05724.1]
GT51 (4): ATY02_31025 (MrcB) [QIH10854.1]; ATY02_17960 [QIH08469.1]; ATY02_03350 [QIH05773.1]; ATY02_34455 (MtgA) [QIH11491.1]
GT83 (2): ATY02_15345 (ArnT) [QIH07985.1]; ATY02_27130 (ArnT) [QIH10134.1]
GT104 (1): ATY02_26115 (EarP) [QIH09943.1]
GT119 (2): ATY02_29990 (FtsW) [QIH10665.1]; ATY02_32485 (RodA) [QIH12002.1]
GT121 (2): ATY02_03715 [QIH05845.1]; ATY02_15150 [QIH07950.1]
GT135 (1): ATY02_26360 (WzY) [QIH09988.1]
GTnc (2): ATY02_08820 [QIH06801.1]; ATY02_17390 [QIH08360.1]
PL5 (1): ATY02_06210 [QIH06314.1]
PL7 (2): ATY02_16330 [QIH08157.1]; ATY02_34095 [QIH11419.1]
CE4 (1): ATY02_26660 (PuuE) [QIH10047.1]
CE4+GH153 (1): ATY02_01820 (PgaB) [QIH05487.1]
CE9 (1): ATY02_06460 (NagA) [QIH06363.1]
CE11 (1): ATY02_29955 [QIH10658.1]
AA10 (1): ATY02_22045 [QIH09207.1]
CBM48+GH13 (3): ATY02_14605 (GlgX) [QIH07851.1]; ATY02_14590 (GlgB) [QIH07848.1]; ATY02_14625 (TreZ) [QIH07855.1]
CBM50 (4): ATY02_03900 [QIH05881.1]; ATY02_02560 (LysM) [QIH05625.1]; ATY02_07315 [QIH06523.1]; ATY02_16495 [QIH11849.1]